Homologous recombination - Megasphaera stantonii
KEGG pathway meg03440
Organism: Megasphaera stantonii (Prokaryotes > Bacteria > other Bacillota > Megasphaera)
Derived from the reference map by orthology, which does not show that the pathway is active here.
Class: Genetic Information Processing > Replication and repair

Homologous recombination (HR) is essential for the accurate repair of DNA double-strand breaks (DSBs), potentially lethal lesions. HR takes place in the late S-G2 phase of the cell cycle and involves the generation of a single-stranded region of DNA, followed by strand invasion, formation of a Holliday junction, DNA synthesis using the intact strand as a template, branch migration and resolution. It is investigated that RecA/Rad51 family proteins play a central role. The breast cancer susceptibility protein Brca2 and the RecQ helicase BLM (Bloom syndrome mutated) are tumor suppressors that maintain genome integrity, at least in part, through HR.

## Genes
* recJ (DKB62_02640): single-stranded-DNA-specific exonuclease RecJ [K07462; EC 3.1.-.-]
* DKB62_07495: single-stranded DNA-binding protein [K03111]
* DKB62_01350: single-stranded DNA-binding protein [K03111]
* DKB62_06715: DNA replication/repair protein RecF [K03629]
* DKB62_06465: recombination protein RecR [K06187]
* recA (DKB62_08810): recombinase RecA [K03553]
* DKB62_02910: Holliday junction branch migration protein RuvA [K03550]
* DKB62_02905: Holliday junction branch migration DNA helicase RuvB [K03551; EC 5.6.2.4]
* DKB62_02915: crossover junction endodeoxyribonuclease RuvC [K01159; EC 3.1.21.10]
* DKB62_04550: ATP-dependent DNA helicase RecG [K03655; EC 5.6.2.4]
* DKB62_11175: transcriptional regulator [K03655; EC 5.6.2.4]
* DKB62_07475: ATP-binding protein [K03655; EC 5.6.2.4]
* DKB62_10590: ATP-dependent RecD-like DNA helicase [K03581; EC 3.1.11.5]
* DKB62_09285: DNA polymerase III subunit alpha [K02337; EC 2.7.7.7]
* DKB62_12340: PolC-type DNA polymerase III [K03763; EC 2.7.7.7]
* dnaN (DKB62_06725): DNA polymerase III subunit beta [K02338; EC 2.7.7.7]
* DKB62_06475: DNA polymerase III subunit gamma/tau [K02343; EC 2.7.7.7]
* DKB62_12330: DNA polymerase III subunit delta [K02340; EC 2.7.7.7]
* DKB62_07265: ATP-binding protein [K02341; EC 2.7.7.7]
* DKB62_07095: exonuclease [K02342; EC 2.7.7.7]
* DKB62_00380: primosomal protein N' [K04066; EC 5.6.2.4]
